A KEGG organism pathway
Organism: Corynebacterium glucuronolyticum (Prokaryotes > Bacteria > Actinomycetota > Corynebacterium)
Derived from the reference map by orthology, which does not show that the pathway is active here.

[Interactions and regulation (reference wiring, genes placed by orthology)]
* beta-Lactam antibiotics inhibits I6J20_01730 [ftsI].
* beta-Lactam antibiotics indirectly activates I6J20_05965 [oppA] group (I6J20_05965 [oppA], I6J20_05960 [oppB], I6J20_05955 [oppC], I6J20_05950 [oppF]).
* I6J20_05965 [oppA] group indirectly activates I6J20_11130 [nagZ].

[Genes]
* I6J20_11130: glycoside hydrolase family 3 protein [K01207; EC 3.2.1.52]
* I6J20_05965: ABC transporter substrate-binding protein [K15580]
* I6J20_05960: ABC transporter permease [K15581]
* I6J20_05955: ABC transporter permease [K15582]
* I6J20_05950: ABC transporter ATP-binding protein [K10823]
* I6J20_01730: penicillin-binding protein 2 [K03587; EC 3.4.16.4]

Name of this pathway: beta-Lactam resistance - Corynebacterium glucuronolyticum
KEGG pathway cglu01501
Class: Human Diseases > Drug resistance: antimicrobial
